UMP biosynthesis via de novo pathway in Massiliimicrobium timonense

Class: Pyrimidine metabolism. Proteins placed by automatic annotation (unreviewed entries).

Sub-pathway: (S)-dihydroorotate from bicarbonate
Step 1 of 3: carbamoyl-phosphate synthase (glutamine-hydrolyzing) (EC 6.3.5.5); glutaminase (EC 3.5.1.2). Genes: carA (B5E75_09295, A0A1Y4SUW4)
  hydrogencarbonate + L-glutamine + 2 ATP + H2O = carbamoyl phosphate + L-glutamate + 2 ADP + phosphate + 2 H(+) [RHEA:18633]
  L-glutamine + H2O = L-glutamate + NH4(+) [RHEA:15889]
Step 1 of 3: carbamoyl-phosphate synthase (glutamine-hydrolyzing) (EC 6.3.5.5); carbamoyl-phosphate synthase (ammonia) (EC 6.3.4.16). Genes: carB (B5E75_09300, A0A1Y4SUU3), carB (B5E75_09190, A0A1Y4SY13)
  hydrogencarbonate + L-glutamine + 2 ATP + H2O = carbamoyl phosphate + L-glutamate + 2 ADP + phosphate + 2 H(+) [RHEA:18633]
  hydrogencarbonate + NH4(+) + 2 ATP = carbamoyl phosphate + 2 ADP + phosphate + 2 H(+) [RHEA:18029]
Step 2 of 3: aspartate carbamoyltransferase (EC 2.1.3.2). Genes: pyrB (B5E75_03970, A0A1Y4T1B0)
  carbamoyl phosphate + L-aspartate = N-carbamoyl-L-aspartate + phosphate + H(+) [RHEA:20013]

Sub-pathway: orotate from (S)-dihydroorotate (NAD(+) route)
Step 1 of 1: dihydroorotate dehydrogenase (NAD(+)) (EC 1.3.1.14). Genes: pyrD (B5E75_03955, A0A1Y4SZQ6)
  (S)-dihydroorotate + NAD(+) = orotate + NADH + H(+) [RHEA:13513]
  (S)-dihydroorotate + A = orotate + AH2 [RHEA:18073]

Sub-pathway: UMP from orotate
Step 1 of 2: orotate phosphoribosyltransferase (EC 2.4.2.10). Genes: pyrE (B5E75_07095, A0A1Y4SWS5)
  orotidine 5'-phosphate + diphosphate = orotate + 5-phospho-alpha-D-ribose 1-diphosphate [RHEA:10380]
Step 2 of 2: orotidine-5'-phosphate decarboxylase (EC 4.1.1.23). Genes: pyrF (B5E75_07090, A0A1Y4SWW1)
  orotidine 5'-phosphate + H(+) = UMP + CO2 [RHEA:11596]

Not placed at a step:
Other members. Genes: pyrK (B5E75_03960, A0A1Y4SZS6)
